Protein glycosylation in Schistosoma mansoni

Class: Protein modification. Proteins placed by automatic annotation (unreviewed entries).

Member: alpha-1,3-mannosyl-glycoprotein 2-beta-N-acetylglucosaminyltransferase (EC 2.4.1.101). Genes: A0A3Q0KDL6
  N(4)-(alpha-D-Man-(1->3)-[alpha-D-Man-(1->3)-[alpha-D-Man-(1->6)]-alpha-D-Man-(1->6)]-beta-D-Man-(1->4)-beta-D-GlcNAc-(1->4)-beta-D-GlcNAc)-L-asparaginyl-[protein] (N-glucan mannose isomer 5A1,2) + UDP-N-acetyl-alpha-D-glucosamine = N(4)-{beta-D-GlcNAc-(1->2)-alpha-D-Man-(1->3)-[alpha-D-Man-(1->3)-[alpha-D-Man-(1->6)]-alpha-D-Man-(1->6)]-beta-D-Man-(1->4)-beta-D-GlcNAc-(1->4)-beta-D-GlcNAc}-L-asparaginyl-[protein] + UDP + H(+) [RHEA:11456]
Member: alpha-1,6-mannosyl-glycoprotein 2-beta-N-acetylglucosaminyltransferase (EC 2.4.1.143). Genes: G4VAB4
  an N(4)-{beta-D-GlcNAc-(1->2)-alpha-D-Man-(1->3)-[alpha-D-Man-(1->6)]-beta-D-Man-(1->4)-beta-D-GlcNAc-(1->4)-beta-D-GlcNAc}-L-asparaginyl-[protein] + UDP-N-acetyl-alpha-D-glucosamine = N(4)-{beta-D-GlcNAc-(1->2)-alpha-D-Man-(1->3)-[beta-D-GlcNAc-(1->2)-alpha-D-Man-(1->6)]-beta-D-Man-(1->4)-beta-D-GlcNAc-(1->4)-beta-D-GlcNAc}-L-asparaginyl-[protein] + UDP + H(+) [RHEA:12941]
Member: UDP-N-acetylglucosamine--dolichyl-phosphate N-acetylglucosaminephosphotransferase (EC 2.7.8.15). Genes: A0A3Q0KFU7
  a di-trans,poly-cis-dolichyl phosphate + UDP-N-acetyl-alpha-D-glucosamine = an N-acetyl-alpha-D-glucosaminyl-diphospho-di-trans,poly-cis-dolichol + UMP [RHEA:13289]
Member: alpha-1,6-mannosyl-glycoprotein 6-beta-N-acetylglucosaminyltransferase (EC 2.4.1.155). Genes: G4VB58, A0A3Q0KJT2
  N(4)-{beta-D-GlcNAc-(1->2)-[beta-D-GlcNAc-(1->4)]-alpha-D-Man-(1->3)-[beta-D-GlcNAc-(1->2)-alpha-D-Man-(1->6)]-beta-D-Man-(1->4)-beta-D-GlcNAc-(1->4)-beta-D-GlcNAc}-L-asparaginyl-[protein] + UDP-N-acetyl-alpha-D-glucosamine = N(4)-{beta-D-GlcNAc-(1->2)-[beta-D-GlcNAc-(1->4)]-alpha-D-Man-(1->3)-[beta-D-GlcNAc-(1->2)-[beta-D-GlcNAc-(1->6)]-alpha-D-Man-(1->6)]-beta-D-Man-(1->4)-beta-D-GlcNAc-(1->4)-beta-D-GlcNAc}-L-asparaginyl-[protein] + UDP + H(+) [RHEA:16921]
Member: dolichyl-phosphate beta-D-mannosyltransferase (EC 2.4.1.83). Genes: G4VIT8, DPM (Q9GYZ1)
  a di-trans,poly-cis-dolichyl phosphate + GDP-alpha-D-mannose = a di-trans,poly-cis-dolichyl beta-D-mannosyl phosphate + GDP [RHEA:21184]
Member: dolichyl-diphosphooligosaccharide--protein glycotransferase (EC 2.4.99.18). Genes: G4LZ93, A0A5K4F9E4
  a di-trans,poly-cis-dolichyl diphosphooligosaccharide + L-asparaginyl-[protein] = N(4)-(oligosaccharide-(1->4)-N-acetyl-beta-D-glucosaminyl-(1->4)-N-acetyl-beta-D-glucosaminyl)-L-asparaginyl-[protein] + a di-trans,poly-cis-dolichyl diphosphate + H(+) [RHEA:22980]
Member: galactosylgalactosylxylosylprotein 3-beta-glucuronosyltransferase (EC 2.4.1.135). Genes: G4V7E4, Q26543
  3-O-(beta-D-galactosyl-(1->3)-beta-D-galactosyl-(1->4)-beta-D-xylosyl)-L-seryl-[protein] + UDP-alpha-D-glucuronate = 3-O-(beta-D-GlcA-(1->3)-beta-D-Gal-(1->3)-beta-D-Gal-(1->4)-beta-D-Xyl)-L-seryl-[protein] + UDP + H(+) [RHEA:24168]
Member: GDP-Man:Man1GlcNAc2-PP-dolichol alpha-1,3-mannosyltransferase (EC 2.4.1.132); GDP-Man:Man2GlcNAc2-PP-dolichol alpha-1,6-mannosyltransferase (EC 2.4.1.257). Genes: G4VG79
  a beta-D-Man-(1->4)-beta-D-GlcNAc-(1->4)-alpha-D-GlcNAc-diphospho-di-trans,poly-cis-dolichol + GDP-alpha-D-mannose = an alpha-D-Man-(1->3)-beta-D-Man-(1->4)-beta-D-GlcNAc-(1->4)-alpha-D-GlcNAc-diphospho-di-trans,poly-cis-dolichol + GDP + H(+) [RHEA:29515]
  an alpha-D-Man-(1->3)-beta-D-Man-(1->4)-beta-D-GlcNAc-(1->4)-alpha-D-GlcNAc-diphospho-di-trans,poly-cis-dolichol + GDP-alpha-D-mannose = an alpha-D-Man-(1->3)-[alpha-D-Man-(1->6)]-beta-D-Man-(1->4)-beta-D-GlcNAc-(1->4)-alpha-D-GlcNAc-diphospho-di-trans,poly-cis-dolichol + GDP + H(+) [RHEA:29519]
Member: GDP-Man:Man3GlcNAc2-PP-dolichol alpha-1,2-mannosyltransferase (EC 2.4.1.131). Genes: G4VF13
  an alpha-D-Man-(1->3)-[alpha-D-Man-(1->6)]-beta-D-Man-(1->4)-beta-D-GlcNAc-(1->4)-alpha-D-GlcNAc-diphospho-di-trans,poly-cis-dolichol + 2 GDP-alpha-D-mannose = an alpha-D-Man-(1->2)-alpha-D-Man-(1->2)-alpha-D-Man-(1->3)-[alpha-D-Man-(1->6)]-beta-D-Man-(1->4)-beta-D-GlcNAc-(1->4)-alpha-D-GlcNAc-diphospho-di-trans,poly-cis-dolichol + 2 GDP + 2 H(+) [RHEA:29523]
Member: dolichyl-P-Man:Man7GlcNAc2-PP-dolichol alpha-1,6-mannosyltransferase (EC 2.4.1.260). Genes: A0A5K4FC45
  an alpha-D-Man-(1->2)-alpha-D-Man-(1->2)-alpha-D-Man-(1->3)-[alpha-D-Man-(1->2)-alpha-D-Man-(1->3)-alpha-D-Man-(1->6)]-beta-D-Man-(1->4)-beta-D-GlcNAc-(1->4)-alpha-D-GlcNAc-diphospho-di-trans,poly-cis-dolichol + a di-trans,poly-cis-dolichyl beta-D-mannosyl phosphate = an alpha-D-Man-(1->2)-alpha-D-Man-(1->2)-alpha-D-Man-(1->3)-[alpha-D-Man-(1->2)-alpha-D-Man-(1->3)-[alpha-D-Man-(1->6)]-alpha-D-Man-(1->6)]-beta-D-Man-(1->4)-beta-D-GlcNAc-(1->4)-alpha-D-GlcNAc-diphospho-di-trans,poly-cis-dolichol + a di-trans,poly-cis-dolichyl phosphate + H(+) [RHEA:29535]
Member: ditrans,polycis-polyprenyl diphosphate synthase [(2E,6E)-farnesyl diphosphate specific] (EC 2.5.1.87). Genes: A0A3Q0KEM7
  n isopentenyl diphosphate + (2E,6E)-farnesyl diphosphate = a di-trans,poly-cis-polyprenyl diphosphate + n diphosphate [RHEA:53008]
Member. Genes: SmFuct (O76204)
  an N-acetyl-alpha-neuraminyl-(2->3)-beta-D-galactosyl-(1->4)-N-acetyl-beta-D-glucosaminyl derivative + GDP-beta-L-fucose = an alpha-Neu5Ac-(2->3)-beta-D-Gal-(1->4)-[alpha-L-Fuc-(1->3)]-beta-D-GlcNAc derivative + GDP + H(+) [RHEA:56076]
Member: peptide-O-fucosyltransferase (EC 2.4.1.221). Genes: A0A3Q0KH04
  L-seryl-[protein] + GDP-beta-L-fucose = 3-O-(alpha-L-fucosyl)-L-seryl-[protein] + GDP + H(+) [RHEA:63644]
  L-threonyl-[protein] + GDP-beta-L-fucose = 3-O-(alpha-L-fucosyl)-L-threonyl-[protein] + GDP + H(+) [RHEA:70491]
Member: peptide-O-fucosyltransferase (EC 2.4.1.221). Genes: POFucTA (G9HW08)
  L-threonyl-[protein] + GDP-beta-L-fucose = 3-O-(alpha-L-fucosyl)-L-threonyl-[protein] + GDP + H(+) [RHEA:70491]
  L-seryl-[protein] + GDP-beta-L-fucose = 3-O-(alpha-L-fucosyl)-L-seryl-[protein] + GDP + H(+) [RHEA:63644]
Member: polyprenal reductase (EC 1.3.1.94). Genes: A0A5K4FEU2
  a di-trans,poly-cis-dolichal + NADP(+) = a di-trans,poly-cis-polyprenal + NADPH + H(+) [RHEA:80727]
Other members. Genes: FucTB (E2EAI5), FucTC (E2EAI6), FucTD (E2EAI7), FucTE (E2EAI8), FucTF (E2EAI9), G4LWX4, G4LYA4, G4LYS9, G4V7R9, G4VBL6, G4VCM2, G4VJK7, G4VQ97, G4VRY2, G4VS29, b4Gal-T7 (Q2HPN4), FucTA (Q9NJ24), A0A146MGE2, A0A3Q0KBU6, A0A3Q0KD59, A0A3Q0KFG9, A0A3Q0KG08, A0A3Q0KG92, A0A3Q0KJK9, A0A3Q0KK07, A0A3Q0KMV7, A0A3Q0KNN7, A0A3Q0KP76, A0A3Q0KPY5, A0A3Q0KQ65, A0A3Q0KSS3, A0A5K4EEF2, A0A5K4EER4, A0A5K4EZR5, A0A5K4F2V6, A0A5K4F3Z1, A0A5K4F6W6, A0A5K4F747, A0A5K4F9K5, A0A5K4F9X6, A0A5K4FA93, A0A5K4FB20, A0A5K4FBN0, A0A5K4FBT3, A0A5K4FBZ5, A0A5K4FCX2
